Methane metabolism in Photobacterium phosphoreum
Subsystem of Photobacterium_phosphoreum_MAG_01_testmultiplegenomes (TheMEMOLab/SalmonMicrobialGenomeAtlas_SMGA), a genome-scale metabolic model of Photobacterium phosphoreum. It holds 3 reactions and 2 genes.

1. Coenzyme F420 hydrogenase
   Coenzyme F420 [cytosol] + Hydrogen [cytosol] + 2 H+ [cytosol] => Reduced coenzyme F420 [cytosol] + 2 H+ [extracellular space]
   Genes: Photobacterium_phosphoreum_MAG_01__testmultiplegenomes.RAST.CDS.417

2. formaldehyde dehydrogenase, EC 1.1.1, 1.1.1.284
   hydroxymethylglutathione + NAD+ <=> S-formylglutathionate(1-) + H+ + NADH  (cytosol)
   Genes: Photobacterium_phosphoreum_MAG_01__testmultiplegenomes.RAST.CDS.749

3. S-(hydroxymethyl)glutathione:NADP+ oxidoreductase
   S-(hydroxymethyl)glutathione(1-) + NADP+ <=> S-formylglutathionate(1-) + H+ + NADPH  (cytosol)
   Genes: Photobacterium_phosphoreum_MAG_01__testmultiplegenomes.RAST.CDS.749

Genes: Photobacterium_phosphoreum_MAG_01__testmultiplegenomes.RAST.CDS.417, Photobacterium_phosphoreum_MAG_01__testmultiplegenomes.RAST.CDS.749